EMBL GEMs Bacillus koreensis DSM 16467: Transport
Organism: Bacillus koreensis DSM 16467
108 reactions and 122 genes.
The model file names no subsystems; reactions are grouped by the subsystem or pathway that their identifiers have in BiGG, VMH, KEGG or MetaCyc, so a group may be only a fragment of its pathway.

- H+ [extracellular space] + 2-Phosphoglycolate [extracellular space] <-> 2-Phosphoglycolate [cytosol] + H+ [cytosol]. 2 Phosphoglycolate transport inout via proton symport, no gene assigned.
- 3'-AMP [extracellular space] + H+ [extracellular space] <-> H+ [cytosol] + 3'-AMP [cytosol]. 3  AMP transport inout via proton symport, no gene assigned.
- 3'-cmp [extracellular space] + H+ [extracellular space] <-> H+ [cytosol] + 3'-cmp [cytosol]. 3  CMP transport in via proton symport, no gene assigned.
- 3'-GMP [extracellular space] + H+ [extracellular space] <-> H+ [cytosol] + 3'-GMP [cytosol]. Guanosine 3  phsophate transport inout via proton symport, no gene assigned.
- 3'-UMP [extracellular space] + H+ [extracellular space] <-> H+ [cytosol] + 3'-UMP [cytosol]. 3  UMP transport in via proton symport, no gene assigned.
- 4-Hydroxy-L-threonine [extracellular space] <-> 4-Hydroxy-L-threonine [periplasm]. 4-hydroxy-L-threonine transport, no gene assigned.
- L Arabinitol [extracellular space] <-> L Arabinitol [cytosol]. L arabinitol transport via passive diffusion, no gene assigned.
- Phosphoenolpyruvate [cytosol] + N-Acetyl-D-glucosamine [extracellular space] -> N-Acetyl-D-glucosamine 6-phosphate [cytosol] + Pyruvate [cytosol]. N-Acetyl-D-glucosamine transport via PEP:Pyr PTS, encoded by WP_053403816.1.
- Putrescine [cytosol] + Agmatine [periplasm] <-> Agmatine [cytosol] + Putrescine [periplasm]. Agmatine/putrescine antiporter (periplasm), encoded by WP_053399382.1 or WP_053399483.1 or WP_053403234.1.
- ATP [cytosol] + H2O [cytosol] + L-Arabinose [extracellular space] -> ADP [cytosol] + L-Arabinose [cytosol] + H+ [cytosol] + Phosphate [cytosol]. L-arabinose transport via ABC system (EC 3.6.3.17), encoded by WP_053403108.1 or (WP_053399876.1 and WP_053403107.1 and WP_053403108.1).
- L-Arabinose [extracellular space] + H+ [extracellular space] <-> L-Arabinose [cytosol] + H+ [cytosol]. L-arabinose transport via proton symport, encoded by WP_053403198.1.
- L-Aspartate [extracellular space] + H+ [extracellular space] <-> L-Aspartate [cytosol] + H+ [cytosol]. L aspartate reversible transport via proton symport, encoded by WP_053401210.1.
- Beta-Alanine [extracellular space] + H+ [extracellular space] -> Beta-Alanine [cytosol] + H+ [cytosol]. Beta Alanine transport in via proton symport, encoded by WP_053399483.1 or WP_053400917.1.
- H+ [extracellular space] + R R 2 3 Butanediol [extracellular space] -> H+ [cytosol] + R R 2 3 Butanediol [cytosol]. Butanediol transport inout via proton symport, no gene assigned.
- ATP [cytosol] + H2O [cytosol] + Butanesulfonate [extracellular space] -> ADP [cytosol] + H+ [cytosol] + Phosphate [cytosol] + Butanesulfonate [cytosol]. Butanesulfonate transport via ABC system, no gene assigned.
- ATP [cytosol] + Calcium [cytosol] + H2O [cytosol] -> ADP [cytosol] + H+ [cytosol] + Phosphate [cytosol] + Calcium [extracellular space]. Calcium efflux  via ABC system (EC 3.6.3, 3.6.3.8), encoded by WP_053403338.1.
- Calcium [cytosol] + H+ [extracellular space] <-> H+ [cytosol] + Calcium [extracellular space]. Calcium transport inout via proton antiporter, encoded by WP_053403058.1.
- ATP [cytosol] + Cadmium [cytosol] + H2O [cytosol] -> ADP [cytosol] + H+ [cytosol] + Phosphate [cytosol] + Cadmium [extracellular space]. Cadmium transport out via ABC system (EC 3.6.3.46), encoded by WP_053400542.1 or WP_053403063.1.
- Cadmium [cytosol] + H+ [extracellular space] + Potassium [extracellular space] -> H+ [cytosol] + Potassium [cytosol] + Cadmium [extracellular space]. Cadminum transport out via antiport, encoded by WP_053400658.1.
- ATP [cytosol] + H2O [cytosol] + Choline [extracellular space] -> ADP [cytosol] + Choline [cytosol] + H+ [cytosol] + Phosphate [cytosol]. Choline transport via ABC system, encoded by WP_053399816.1 and WP_053399817.1.
- ATP [cytosol] + H2O [cytosol] + Choline sulfate [extracellular space] -> ADP [cytosol] + H+ [cytosol] + Phosphate [cytosol] + Choline sulfate [cytosol]. Choline sulfate transport in via ABC system, no gene assigned.
- ATP [cytosol] + H2O [cytosol] + Co2+ [extracellular space] -> ADP [cytosol] + Co2+ [cytosol] + H+ [cytosol] + Phosphate [cytosol]. Cobalt transport via ABC system, encoded by (WP_053403171.1 and WP_053403172.1) or (WP_053403306.1 and WP_053403307.1 and WP_053403308.1).
- ATP [cytosol] + H2O [cytosol] + L-Carnitine [extracellular space] -> ADP [cytosol] + L-Carnitine [cytosol] + H+ [cytosol] + Phosphate [cytosol]. L-carnitine transport via ABC system, encoded by WP_053399816.1 and WP_053399817.1.
- H+ [extracellular space] + Chromate [cytosol] -> H+ [cytosol] + Chromate [extracellular space]. Chromate transport out via proton antiport, encoded by WP_053401879.1 or WP_053401880.1.
- ATP [cytosol] + Cu2+ [cytosol] + H2O [cytosol] -> ADP [cytosol] + H+ [cytosol] + Phosphate [cytosol] + Cu2+ [extracellular space]. Copper export via ATPase (EC 3.6.3.4), encoded by WP_053401385.1 or WP_053402372.1.
- Cytidine [extracellular space] + H+ [extracellular space] -> Cytidine [cytosol] + H+ [cytosol]. Cytidine transport in via proton symport, encoded by WP_053403797.1.
- D-Alanine [extracellular space] + H+ [extracellular space] <-> D-Alanine [cytosol] + H+ [cytosol]. D-alanine transport via proton symport, encoded by WP_053399483.1 or WP_053399941.1 or WP_053400162.1.
- H+ [extracellular space] + Dextrin [extracellular space] -> H+ [cytosol] + Dextrin [cytosol]. Dextrin transport in via proton symport, no gene assigned.
- ATP [cytosol] + H2O [cytosol] + Cys-Gly [extracellular space] -> ADP [cytosol] + Cys-Gly [cytosol] + H+ [cytosol] + Phosphate [cytosol]. Dipeptide transport via ABC system  cgly, encoded by WP_053399926.1 and WP_053399927.1 and WP_053399928.1 and WP_053399929.1.
- H+ [extracellular space] + D-Serine [extracellular space] <-> H+ [cytosol] + D-Serine [cytosol]. D-serine transport via proton symport, encoded by WP_053399483.1 or WP_053400162.1.
- ATP [cytosol] + H2O [cytosol] + Ethanesulfonate [extracellular space] -> ADP [cytosol] + H+ [cytosol] + Phosphate [cytosol] + Ethanesulfonate [cytosol]. Ethanesulfonate transport via ABC system, no gene assigned.
- ATP [cytosol] + H2O [cytosol] + Fe2+ [extracellular space] -> ADP [cytosol] + Fe2+ [cytosol] + H+ [cytosol] + Phosphate [cytosol]. Iron (II) transport via ABC system, encoded by WP_053400994.1 or WP_053402378.1 or WP_053402673.1 or (WP_053402379.1 and WP_083446584.1) or (WP_053401582.1 and WP_053401583.1 and WP_083446525.1).
- Fe3+ [extracellular space] -> Fe3+ [cytosol]. Ferric iron uptake, plasma membrane, encoded by WP_053399554.1 and WP_053399555.1 and WP_053399556.1.
- ATP [cytosol] + H2O [cytosol] + 2 Citrate [extracellular space] + Fe3+ [extracellular space] -> ADP [cytosol] + 2 Citrate [cytosol] + Fe3+ [cytosol] + H+ [cytosol] + Phosphate [cytosol]. Iron  III  dicitrate transport via ABC system, encoded by WP_053403542.1 and WP_053403543.1 and WP_053403544.1.
- Formate [extracellular space] + H+ [extracellular space] -> Formate [cytosol] + H+ [cytosol]. Formate transport in via proton symport, encoded by WP_053401355.1.
- Phosphoenolpyruvate [cytosol] + D-Fructose [extracellular space] -> D-Fructose 1-phosphate [cytosol] + Pyruvate [cytosol]. D-fructose transport via PEP:Pyr PTS, encoded by WP_053402744.1 or (WP_053399704.1 and WP_053399705.1 and WP_053402744.1).
- Fumarate [extracellular space] + H+ [extracellular space] <-> Fumarate [cytosol] + H+ [cytosol]. Fumarate reversible transport via symport, encoded by WP_053401310.1.
- D-Galactose [extracellular space] + H+ [extracellular space] -> D-Galactose [cytosol] + H+ [cytosol]. D galactose transport in via proton symport, encoded by WP_053403198.1.
- D-Galacturonate [extracellular space] + H+ [extracellular space] <-> D-Galacturonate [cytosol] + H+ [cytosol]. D-galacturonate transport via proton symport, reversible, encoded by WP_053402385.1.
- H+ [extracellular space] + D Gluconate [extracellular space] -> H+ [cytosol] + D Gluconate [cytosol]. D gluconate transport via proton symport, encoded by WP_053401840.1.
- Phosphoenolpyruvate [cytosol] + D-Glucose [extracellular space] -> D-Glucose 6-phosphate [cytosol] + Pyruvate [cytosol]. D-glucose transport via PEP:Pyr PTS, encoded by WP_053399703.1 and WP_053399704.1 and WP_053399705.1.
- D-Glucuronate [extracellular space] + H+ [extracellular space] <-> D-Glucuronate [cytosol] + H+ [cytosol]. D-glucuronate transport via proton symport, reversible, encoded by WP_053402385.1.
- ATP [cytosol] + H2O [cytosol] + L-Glutamine [extracellular space] -> ADP [cytosol] + L-Glutamine [cytosol] + H+ [cytosol] + Phosphate [cytosol]. L-glutamine transport via ABC system (EC 3.6.3.21), encoded by WP_053400711.1 and WP_053400712.1 and WP_053400713.1.
- ATP [cytosol] + H2O [cytosol] + L-Glutamate [extracellular space] -> ADP [cytosol] + L-Glutamate [cytosol] + H+ [cytosol] + Phosphate [cytosol]. L-glutamate transport via ABC system (EC 3.6.3.21), encoded by WP_053401263.1 and WP_053401264.1.
- L-Glutamate [extracellular space] + H+ [extracellular space] <-> L-Glutamate [cytosol] + H+ [cytosol]. L glutamate transport via proton symport  reversible, encoded by WP_053400664.1 or WP_053401210.1 or WP_053401223.1.
- ATP [cytosol] + H2O [cytosol] + Beta-1,3/1,4-glucan (Barley, n=6, Glc beta1->3,4 Glc) [extracellular space] -> ADP [cytosol] + H+ [cytosol] + Phosphate [cytosol] + Beta-1,3/1,4-glucan (Barley, n=6, Glc beta1->3,4 Glc) [cytosol]. Glucan transport via ATP transporter, no gene assigned.
- ATP [cytosol] + H2O [cytosol] + Beta-1,3/1,4-glucan (Barley, n=4, Glc beta1->3,4 Glc) [extracellular space] -> ADP [cytosol] + H+ [cytosol] + Phosphate [cytosol] + Beta-1,3/1,4-glucan (Barley, n=4, Glc beta1->3,4 Glc) [cytosol]. Glucan transport via ATP transporter, no gene assigned.
- L-Glutamate [extracellular space] + Sodium [extracellular space] -> L-Glutamate [cytosol] + Sodium [cytosol]. Na+/glutamate symport, encoded by WP_053400664.1 or WP_053401223.1.
- ATP [cytosol] + H2O [cytosol] + Glycine betaine [extracellular space] -> ADP [cytosol] + Glycine betaine [cytosol] + H+ [cytosol] + Phosphate [cytosol]. Glycine betaine transport via ABC system, encoded by WP_053399816.1 and WP_053399817.1.
- Glycine betaine [extracellular space] + H+ [extracellular space] <-> Glycine betaine [cytosol] + H+ [cytosol]. Glycine betaine transport via proton symport, reversible, encoded by WP_053399753.1.
- ATP [cytosol] + H2O [cytosol] + Glycerol 3-phosphate [extracellular space] -> ADP [cytosol] + Glycerol 3-phosphate [cytosol] + H+ [cytosol] + Phosphate [cytosol]. Sn-Glycerol 3-phosphate transport via ABC system (EC 3.6.3.20), encoded by WP_053403122.1 and WP_053403123.1 and WP_053403244.1.
- H+ [periplasm] + Hexadecanoate (n-C16:0) [periplasm] -> H+ [cytosol] + Hexadecanoate (n-C16:0) [cytosol]. Hexadecanoate transport via proton symport, encoded by WP_053403066.1.
- ATP [cytosol] + H2O [cytosol] + Hexanesulfonate [extracellular space] -> ADP [cytosol] + H+ [cytosol] + Phosphate [cytosol] + Hexanesulfonate [cytosol]. Hexanesulfonate transport via ABC system, no gene assigned.
- H+ [extracellular space] + L-Histidine [extracellular space] <-> H+ [cytosol] + L-Histidine [cytosol]. L histidine reversible transport via proton symport, encoded by WP_053400918.1 or WP_053401939.1.
- H+ [extracellular space] + L-Isoleucine [extracellular space] <-> H+ [cytosol] + L-Isoleucine [cytosol]. L isoleucine reversible transport via proton symport, encoded by WP_053400599.1 or WP_053400828.1.
- ATP [cytosol] + H2O [cytosol] + Isethionate [extracellular space] -> ADP [cytosol] + H+ [cytosol] + Phosphate [cytosol] + Isethionate [cytosol]. Isethionate transport via ABC system, no gene assigned.
- ATP [cytosol] + H2O [cytosol] + Potassium [extracellular space] -> ADP [cytosol] + H+ [cytosol] + Potassium [cytosol] + Phosphate [cytosol]. Potassium ABC transporter (EC 3.6.3.12), encoded by WP_053399842.1 and WP_053399843.1 and WP_053399844.1.
- Potassium [extracellular space] -> Potassium [cytosol]. Potassium transport via uniport (facilitated diffusion), encoded by WP_053400256.1.
- Phosphoenolpyruvate [cytosol] + Lactose [extracellular space] -> Pyruvate [cytosol] + Lactose-6-phosphate [cytosol]. Lactose transport via PEP:Pyr PTS, no gene assigned.
- H+ [extracellular space] + L-Leucine [extracellular space] <-> H+ [cytosol] + L-Leucine [cytosol]. L leucine reversible transport via proton symport, encoded by WP_053400599.1 or WP_053400828.1.
- ATP [cytosol] + H2O [cytosol] + Laminaribiose [extracellular space] -> ADP [cytosol] + H+ [cytosol] + Phosphate [cytosol] + Laminaribiose [cytosol]. Laminoribiose transport via ABC-transporter, no gene assigned.
- L-Lysine [cytosol] + H+ [extracellular space] -> H+ [cytosol] + L-Lysine [extracellular space]. L lysine transport out via proton antiport reversible, encoded by WP_053400397.1.
- L-Lactate [cytosol] + Sodium [cytosol] + 2 H+ [extracellular space] + L-Malate [extracellular space] -> 2 H+ [cytosol] + L-Malate [cytosol] + L-Lactate [extracellular space] + Sodium [extracellular space]. Malate HNa lactate antiporter, encoded by WP_053402669.1.
- H+ [extracellular space] + L-Malate [extracellular space] <-> H+ [cytosol] + L-Malate [cytosol]. L malate reversible transport via proton symport, encoded by WP_053401310.1.
- ATP [cytosol] + H2O [cytosol] + Maltose [extracellular space] -> ADP [cytosol] + H+ [cytosol] + Maltose [cytosol] + Phosphate [cytosol]. Maltose transport via ABC system (EC 3.6.3.19), encoded by (WP_053399377.1 and WP_053399378.1 and WP_083446453.1) or (WP_053399871.1 and WP_053399872.1 and WP_053400104.1).
- ATP [cytosol] + H2O [cytosol] + Maltoheptaose [extracellular space] -> ADP [cytosol] + H+ [cytosol] + Maltoheptaose [cytosol] + Phosphate [cytosol]. MALTHPabc, no gene assigned.
- ATP [cytosol] + H2O [cytosol] + L-Methionine [extracellular space] -> ADP [cytosol] + H+ [cytosol] + L-Methionine [cytosol] + Phosphate [cytosol]. L-methionine transport via ABC system, encoded by WP_053403525.1 and WP_053403526.1 and WP_053403527.1.
- ATP [cytosol] + H2O [cytosol] + L Methionine S oxide [extracellular space] -> ADP [cytosol] + H+ [cytosol] + Phosphate [cytosol] + L Methionine S oxide [cytosol]. L methionine S oxide transport via ABC system, encoded by WP_053403525.1 and WP_053403526.1 and WP_053403527.1.
- ATP [cytosol] + H2O [cytosol] + L methionine R oxide [extracellular space] -> ADP [cytosol] + H+ [cytosol] + Phosphate [cytosol] + L methionine R oxide [cytosol]. L methionine R oxide transport via ABC system, encoded by WP_053403525.1 and WP_053403526.1 and WP_053403527.1.
- ATP [cytosol] + H2O [cytosol] + Magnesium [extracellular space] -> ADP [cytosol] + H+ [cytosol] + Magnesium [cytosol] + Phosphate [cytosol]. Magnesium transport via ABC system (EC 3.6.3.2), encoded by WP_053403008.1.
- Magnesium [extracellular space] -> Magnesium [cytosol]. Magnesium transport in/out via permease (no H+), encoded by WP_053399485.1 or WP_053399715.1.
- ATP [cytosol] + H2O [cytosol] + Mn2+ [extracellular space] -> ADP [cytosol] + H+ [cytosol] + Mn2+ [cytosol] + Phosphate [cytosol]. Manganese transport via ABC system (EC 3.6.3.35), encoded by WP_053400758.1 or (WP_053402096.1 and WP_053402097.1).
- H+ [extracellular space] + Mn2+ [extracellular space] -> H+ [cytosol] + Mn2+ [cytosol]. Manganese transport in via proton symport, encoded by WP_053400585.1.
- ATP [cytosol] + H2O [cytosol] + Molybdate [extracellular space] -> ADP [cytosol] + H+ [cytosol] + Molybdate [cytosol] + Phosphate [cytosol]. Molybdate transport via ABC system (EC 3.6.3.29), encoded by WP_053400698.1 and WP_053401922.1 and WP_053401923.1.
- ATP [cytosol] + H2O [cytosol] + Nickel [extracellular space] -> ADP [cytosol] + H+ [cytosol] + Nickel [cytosol] + Phosphate [cytosol]. Nickel transport via ABC system (EC 3.6.3.24), encoded by WP_053400062.1.
- Nitrate [cytosol] + H+ [extracellular space] -> H+ [cytosol] + Nitrate [extracellular space]. Nitrate transport in via proton symport, no gene assigned.
- H+ [periplasm] + Undecaprenyl diphosphate galactose-rhamnose-mannose-abequose-acetyl [cytosol] -> H+ [cytosol] + Undecaprenyl diphosphate galactose-rhamnose-mannose-abequose-acetyl [periplasm]. O-antigen unit (O5) translocase, no gene assigned.
- Undecaprenyl diphosphate galactose-rhamnose-mannose-abequose-acetyl [periplasm] -> Undecaprenyl diphosphate galactose-rhamnose-mannose-abequose-acetyl [extracellular space]. O-antigen unit (O5) translocase, no gene assigned.
- H+ [extracellular space] + L Ornithine [extracellular space] -> H+ [cytosol] + L Ornithine [cytosol]. Ornithine transport in via proton symport, encoded by WP_053401366.1.
- Phthiocerol dimycocerosate A (Mtb) [cytosol] -> Phthiocerol dimycocerosate A (Mtb) [extracellular space]. Pdima translocase, no gene assigned.
- H+ [extracellular space] + L-Phenylalanine [extracellular space] <-> H+ [cytosol] + L-Phenylalanine [cytosol]. L phenylalanine reversible transport via proton symport, encoded by WP_053399483.1 or WP_053400918.1.
- ATP [cytosol] + H2O [cytosol] + Phosphate [extracellular space] -> ADP [cytosol] + H+ [cytosol] + 2 Phosphate [cytosol]. Phosphate transport via ABC system (EC 3.6.3.27), encoded by WP_053402109.1 and WP_053402110.1 and WP_053402111.1 and WP_053402112.1 and WP_053402329.1.
- ATP [cytosol] + H2O [cytosol] + L-Proline [extracellular space] -> ADP [cytosol] + H+ [cytosol] + Phosphate [cytosol] + L-Proline [cytosol]. L-proline transport via ABC system, encoded by WP_053399816.1 and WP_053399817.1.
- H+ [extracellular space] + Raffinose [extracellular space] -> H+ [cytosol] + Raffinose [cytosol]. Raffinose transport in via proton symport, no gene assigned.
- H+ [extracellular space] + Riboflavin [extracellular space] -> H+ [cytosol] + Riboflavin [cytosol]. Riboflavin transport in via proton symport, encoded by WP_053402274.1.
- H+ [extracellular space] + L-Serine [extracellular space] <-> H+ [cytosol] + L-Serine [cytosol]. L serine reversible transport via proton symport, encoded by WP_053399483.1 or WP_053400162.1.
- H+ [extracellular space] + Sulfate [extracellular space] -> H+ [cytosol] + Sulfate [cytosol]. Sulfate transport in via proton symport, encoded by WP_053402390.1.
- ATP [cytosol] + H2O [cytosol] + Spermidine [extracellular space] -> ADP [cytosol] + H+ [cytosol] + Phosphate [cytosol] + Spermidine [cytosol]. Spermidine transport via ABC system (EC 3.6.3.31), encoded by WP_053403441.1 and WP_053403442.1 and WP_053403443.1 and WP_053403444.1.
- Sulfur [extracellular space] <-> Sulfur [cytosol]. Sulfur diffusion, spontaneous (no gene).
- Phosphoenolpyruvate [cytosol] + Sucrose [extracellular space] -> Pyruvate [cytosol] + Sucrose 6-phosphate [cytosol]. Sucrose transport via PEP:Pyr PTS, encoded by WP_053399704.1 and WP_053399705.1 and WP_053402758.1.
- ATP [cytosol] + H2O [cytosol] + Sulfoacetate [extracellular space] -> ADP [cytosol] + H+ [cytosol] + Phosphate [cytosol] + Sulfoacetate [cytosol]. Sulfoacetate transport via ABC system, no gene assigned.
- H+ [extracellular space] + Thymidine [extracellular space] -> H+ [cytosol] + Thymidine [cytosol]. Thymidine transport in via proton symport, encoded by WP_053403797.1.
- H+ [extracellular space] + L-Threonine [extracellular space] <-> H+ [cytosol] + L-Threonine [cytosol]. L threonine reversible transport via proton symport, encoded by WP_053402685.1.
- Phosphoenolpyruvate [cytosol] + Trehalose [extracellular space] -> Pyruvate [cytosol] + Alpha,alpha'-Trehalose 6-phosphate [cytosol]. Trehalose transport via PEP:Pyr PTS (EC 2.7.1.69), encoded by WP_053399353.1 and WP_053399704.1 and WP_053399705.1.
- H+ [extracellular space] + L-Tryptophan [extracellular space] <-> H+ [cytosol] + L-Tryptophan [cytosol]. L tryptophan reversible transport via proton symport, encoded by WP_053399360.1 or WP_053400918.1.
- H+ [extracellular space] + L-Tyrosine [extracellular space] <-> H+ [cytosol] + L-Tyrosine [cytosol]. L tyrosine reversible transport via proton symport, encoded by WP_053399483.1 or WP_053400918.1.
- H+ [extracellular space] + Uracil [extracellular space] -> H+ [cytosol] + Uracil [cytosol]. Uracil transport in via proton symport, encoded by WP_053403349.1.
- H+ [extracellular space] + Urate [extracellular space] <-> H+ [cytosol] + Urate [cytosol]. Urate permease, encoded by WP_053399908.1.
- H+ [extracellular space] + L-Valine [extracellular space] <-> H+ [cytosol] + L-Valine [cytosol]. L valine reversible transport via proton symport, encoded by WP_053400599.1 or WP_053400828.1.
- H+ [extracellular space] + Xanthine [extracellular space] -> H+ [cytosol] + Xanthine [cytosol]. Xanthine transport in via proton symport, encoded by WP_053399908.1.
- ATP [cytosol] + H2O [cytosol] + Xylotriose [extracellular space] -> ADP [cytosol] + H+ [cytosol] + Phosphate [cytosol] + Xylotriose [cytosol]. Xylotriose ABC transport, no gene assigned.
- ATP [cytosol] + H2O [cytosol] + D-Xylose [extracellular space] -> ADP [cytosol] + H+ [cytosol] + Phosphate [cytosol] + D-Xylose [cytosol]. D-xylose transport via ABC system, encoded by WP_053401418.1 and WP_053401419.1 and WP_053401420.1.
- ATP [cytosol] + H2O [cytosol] + Xylobiose [extracellular space] -> ADP [cytosol] + H+ [cytosol] + Phosphate [cytosol] + Xylobiose [cytosol]. Xylobiose ABC transport, no gene assigned.
- H+ [extracellular space] + D-Xylose [extracellular space] -> H+ [cytosol] + D-Xylose [cytosol]. D-xylose transport in via proton symport, encoded by WP_053403198.1.
- ATP [cytosol] + H2O [cytosol] + D-Ribose [extracellular space] -> ADP [cytosol] + H+ [cytosol] + Phosphate [cytosol] + D-Ribose [cytosol]. D-ribose transport via ABC system (EC 3.6.3.17), encoded by WP_053403077.1 and WP_053403078.1 and WP_053403079.1 and WP_053403237.1.
- ATP [cytosol] + H2O [cytosol] + D-Ribose [cytosol] -> ADP [cytosol] + H+ [cytosol] + Phosphate [cytosol] + D-Ribose [extracellular space]. D ribose transport out via ABC system, encoded by WP_053403077.1 and WP_053403078.1 and WP_053403079.1 and WP_053403237.1.
- Zinc [cytosol] + H+ [extracellular space] + Potassium [extracellular space] -> H+ [cytosol] + Potassium [cytosol] + Zinc [extracellular space]. Zinc transport out via antiport, encoded by WP_053400658.1.
- ATP [cytosol] + H2O [cytosol] + Zinc [extracellular space] -> ADP [cytosol] + H+ [cytosol] + Phosphate [cytosol] + Zinc [cytosol]. Zinc transport via ABC system (EC 3.6.3.5), encoded by WP_053400758.1 or (WP_053402096.1 and WP_053402097.1).

Genes: WP_053403816.1, WP_053399382.1, WP_053399483.1, WP_053403234.1, WP_053403108.1, WP_053399876.1, WP_053403107.1, WP_053403198.1, WP_053401210.1, WP_053400917.1, WP_053403338.1, WP_053403058.1, WP_053400542.1, WP_053403063.1, WP_053400658.1, WP_053399816.1, WP_053399817.1, WP_053403171.1, WP_053403172.1, WP_053403306.1, WP_053403307.1, WP_053403308.1, WP_053401879.1, WP_053401880.1, WP_053401385.1, WP_053402372.1, WP_053403797.1, WP_053399941.1, WP_053400162.1, WP_053399926.1, WP_053399927.1, WP_053399928.1, WP_053399929.1, WP_053400994.1, WP_053402378.1, WP_053402673.1, WP_053402379.1, WP_083446584.1, WP_053401582.1, WP_053401583.1, WP_083446525.1, WP_053399554.1, WP_053399555.1, WP_053399556.1, WP_053403542.1, WP_053403543.1, WP_053403544.1, WP_053401355.1, WP_053402744.1, WP_053399704.1, WP_053399705.1, WP_053401310.1, WP_053402385.1, WP_053401840.1, WP_053399703.1, WP_053400711.1, WP_053400712.1, WP_053400713.1, WP_053401263.1, WP_053401264.1, WP_053400664.1, WP_053401223.1, WP_053399753.1, WP_053403122.1, WP_053403123.1, WP_053403244.1, WP_053403066.1, WP_053400918.1, WP_053401939.1, WP_053400599.1, WP_053400828.1, WP_053399842.1, WP_053399843.1, WP_053399844.1, WP_053400256.1, WP_053400397.1, WP_053402669.1, WP_053399377.1, WP_053399378.1, WP_083446453.1, WP_053399871.1, WP_053399872.1, WP_053400104.1, WP_053403525.1, WP_053403526.1, WP_053403527.1, WP_053403008.1, WP_053399485.1, WP_053399715.1, WP_053400758.1, WP_053402096.1, WP_053402097.1, WP_053400585.1, WP_053400698.1, WP_053401922.1, WP_053401923.1, WP_053400062.1, WP_053401366.1, WP_053402109.1, WP_053402110.1, WP_053402111.1, WP_053402112.1, WP_053402329.1, WP_053403077.1, WP_053403078.1, WP_053403079.1, WP_053403237.1, WP_053402274.1, WP_053402390.1, WP_053403441.1, WP_053403442.1, WP_053403443.1, WP_053403444.1, WP_053402758.1, WP_053402685.1, WP_053399353.1, WP_053399360.1, WP_053403349.1, WP_053399908.1, WP_053401418.1, WP_053401419.1, WP_053401420.1